# Vancomycin resistance - Streptomyces flavofungini
KEGG pathway sfp01502
Organism: Streptomyces flavofungini (Prokaryotes > Bacteria > Actinomycetota > Streptomyces)
Genes are placed on KEGG's reference pathway by orthology. The organism may not use every step.
Class: Human Diseases > Drug resistance: antimicrobial

Vancomycin (VCM) is a glycopeptide antibiotic agent that inhibits the synthesis of peptidolgycan in the production of bacterial cell walls. It is active in most Gram-positive bacteria and acts by binding to the D-Ala-D-Ala C-terminus of pentapeptide, thus blocking the addition of subunits to the peptidoglycan backbone. The resistance to VCM was first described among enterococci in the late 1980s in Europe. Subsequently, vancomycin-resistant enteococci (VRE) have been observed in many countries. The genes encoding resistance are carried on plasmids that can tranfer themselves from cell to cell and on tranponsons that can jump from plamids to the chromosome. Up to now, at least six resistance operon types are characterized, namely VanA, VanB, VanC, VanD, VanE and VanG. The VanA and VanB operons are detected on plasmids or in the chromosome, whereas the rest are found in the chromosome. In addition, Streptomyces, which is non-pathogenic, non-glycopeptide-producing actinomycete, also shows high-level resistance to VCM. In Streptomyces, novel genes (vanK and vanJ) are characterized with no counterparts found in the resistance clusters of pathogenic bacteria. The expression of vancomycin resistance pathway is induced by the VanS-VanR two component system, and D-Ala-D-Lac or D-Ala-D-Ser dipsipeptides are formed in place of D-Ala-D-Ala dipeptide. Thus, VCM cannot bind to pentadepsipeptide[D-Lac] or pentadepsipeptide[D-Ser]. The D-Ala-D-Lac variation shows high levels of resistance to VCM, especially in VanA type, wheras the D-Ala-D-Ser variation shows low levels of resistance. The modified pepidoglycan can interact with cross-linking enzymes (PBPs), thus cell wall is successfully formed.

Interactions and regulation (reference wiring, genes placed by orthology)
- Vancomycin is linked to QUY26_18065 [vanSAc] (relation type not given).
- QUY26_18065 [vanSAc] activates QUY26_18070 [vanRAc] by phosphorylation.
- QUY26_18070 [vanRAc] induces expression of QUY26_34235 [vanX]/QUY26_38945 [vanX] and QUY26_18075 [vanY].

Genes
- QUY26_18065: HAMP domain-containing sensor histidine kinase [K18351; EC 2.7.13.3]
- QUY26_18070: response regulator transcription factor [K18352]
- QUY26_34235: M15 family metallopeptidase [K08641; EC 3.4.13.22]
- QUY26_38945: M15 family metallopeptidase [K08641; EC 3.4.13.22]
- QUY26_10550: D-alanine--D-alanine ligase family protein [K01921; EC 6.3.2.4]
- QUY26_36165: D-alanine--D-alanine ligase [K01921; EC 6.3.2.4]
- alr (QUY26_15260): alanine racemase [K01775; EC 5.1.1.1]
- murF (QUY26_29700): UDP-N-acetylmuramoyl-tripeptide--D-alanyl-D-alanine ligase [K01929; EC 6.3.2.10]
- mraY (QUY26_29705): phospho-N-acetylmuramoyl-pentapeptide-transferase [K01000; EC 2.7.8.13]
- QUY26_11590: UDP-N-acetylglucosamine--N-acetylmuramyl-(pentapeptide) pyrophosphoryl-undecaprenol N-acetylglucosamine transferase [K02563; EC 2.4.1.227]
- murG (QUY26_29720): undecaprenyldiphospho-muramoylpentapeptide beta-N-acetylglucosaminyltransferase [K02563; EC 2.4.1.227]
- QUY26_18075: M15 family metallopeptidase [K07260; EC 3.4.17.14]
- QUY26_18080: endonuclease/exonuclease/phosphatase family protein [K18353]
- QUY26_28795: endonuclease/exonuclease/phosphatase family protein [K18353]
- QUY26_38305: endonuclease/exonuclease/phosphatase family protein [K18353]
